Dioxin degradation - Bradyrhizobium cosmicum
KEGG pathway brs00621
Organism: Bradyrhizobium cosmicum (Prokaryotes > Bacteria > Alphaproteobacteria > Bradyrhizobium)
The steps and any description are KEGG's general ones. This genome's genes are matched to them by orthology.
Class: Metabolism > Xenobiotics biodegradation and metabolism

[Reactions]
* 2-Hydroxy-2,4-pentadienoate => 4-Hydroxy-2-oxopentanoate. 2-Hydroxy-2,4-pentadienoate + H2O <=> 4-Hydroxy-2-oxopentanoate (R02601, EC 4.2.1.80). Catalysed by 2-keto-4-pentenoate hydratase: S23_02150.
* 2-Hydroxymuconate <=> gamma-Oxalocrotonate (R03966, EC 5.3.2.6). Catalysed by 4-oxalocrotonate tautomerase: S23_42350, S23_23040, S23_60870, S23_30260, S23_32320.
